One subsystem of AGORA2 Streptococcus agalactiae ERR2221321, a genome-scale metabolic model of Streptococcus agalactiae ERR2221321, version 2.01: 9 reactions and 8 genes.

- 5-amino-1-(5-phospho-D-ribosyl)imidazole-4-carboxylate + H+ → 5-amino-1-(5-phospho-D-ribosyl)imidazole + CO2 in the cytosol. 5aizc decarboxylase (EC 4.1.1.21), encoded by (ERR2221321.contigs.RAST.CDS.483 and ERR2221321.contigs.RAST.CDS.482) or ERR2221321.contigs.RAST.CDS.483 or ERR2221321.contigs.RAST.CDS.482. MetaNetX MNXR81638.
- Adenosine + H2O + H+ → Inosine + Ammonium in the cytosol. Adenosine Deaminase (EC 3.5.4.4), encoded by ERR2221321.contigs.RAST.CDS.1053. Rhea 24411; KEGG R01560; MetaNetX MNXR95432.
- Inosine + phosphate ⇌ Hypoxanthine + alpha-D-Ribose 1-phosphate in the cytosol. Purine-Nucleoside Phosphorylase (Inosine) (EC 2.4.2.1, 2.4.2.15), encoded by ERR2221321.contigs.RAST.CDS.268 or ERR2221321.contigs.RAST.CDS.270. Rhea 27649; KEGG R01863; MetaNetX MNXR103347.
- Deoxyinosine + phosphate ⇌ 2-Deoxy-D-ribose 1-phosphate + Hypoxanthine in the cytosol. Purine-Nucleoside Phosphorylase (Deoxyinosine) (EC 2.4.2.1, 2.4.2.4), encoded by ERR2221321.contigs.RAST.CDS.268 or ERR2221321.contigs.RAST.CDS.270. Rhea 27753; KEGG R02748; MetaNetX MNXR103348.
- 2-deoxyadenosine + phosphate ⇌ 2-Deoxy-D-ribose 1-phosphate + Adenine in the cytosol. Purine-Nucleoside Phosphorylase (Deoxyadenosine) (EC 2.4.2.1), encoded by ERR2221321.contigs.RAST.CDS.270 or ERR2221321.contigs.RAST.CDS.268. Rhea 27745; KEGG R02557; MetaNetX MNXR103344.
- Deoxyguanosine + phosphate ⇌ 2-Deoxy-D-ribose 1-phosphate + Guanine in the cytosol. Purine-Nucleoside Phosphorylase (Deoxyguanosine) (EC 2.4.2.1, 2.4.2.4), encoded by ERR2221321.contigs.RAST.CDS.268 or ERR2221321.contigs.RAST.CDS.270. Rhea 27741; KEGG R01969; MetaNetX MNXR103346.
- Guanosine + phosphate ⇌ Guanine + alpha-D-Ribose 1-phosphate in the cytosol. Purine-Nucleoside Phosphorylase (Guanosine) (EC 2.4.2.1, 2.4.2.15), encoded by ERR2221321.contigs.RAST.CDS.270 or ERR2221321.contigs.RAST.CDS.268. Rhea 13236; KEGG R02147; MetaNetX MNXR103345.
- H2O + IMP → Inosine + phosphate in the cytosol. 5-Nucleotidase (IMP) (EC 3.1.3.5, 3.1.3.99), encoded by ERR2221321.contigs.RAST.CDS.2107. Rhea 27721; KEGG R01126; MetaNetX MNXR102030.
- 5-Phospho-alpha-D-ribose 1-diphosphate + Xanthine → Diphosphate + Xanthosine 5-phosphate in the cytosol. xanthine phosphoribosyltransferase (EC 2.4.2.22, 2.4.2.8), encoded by ERR2221321.contigs.RAST.CDS.525 or ERR2221321.contigs.RAST.CDS.1795. KEGG R02142; MetaNetX MNXR105243.

Subsystem: Purine catabolism